Organism: Oropetium thomaeum
Source: OthomaeumCyc enzyme list, placed on PMN pathways by enzyme name (computationally predicted pathway/genome database)

Steps:
1. β-D-fructofuranose 1,6-bisphosphate => hamamelose-2^1,5-bisphosphate
   no enzyme is linked to this step in the database
2. hamamelose-2^1,5-bisphosphate + 2 H2O => hamamelose + 2 phosphate
   no enzyme is linked to this step in the database
3. hamamelose => 2-carboxy-D-arabinitol
   no enzyme is linked to this step in the database
4. H2O + 2-carboxy-D-arabinitol 1-phosphate => phosphate + 2-carboxy-D-arabinitol (EC 3.1.3.63)
   enzyme: 2-carboxy-D-arabinitol-1-phosphatase, encoded by Oropetium_20150105_15054, Oropetium_20150105_17759

Genes (2): Oropetium_20150105_15054, Oropetium_20150105_17759

This is the pathway CA1P biosynthesis

Identifier: PWYQT-4433
Synonyms: 2-carboxy-D-arabinitol 1-phosphate biosynthesis
Pathway class: Sugar Derivative Biosynthesis

Summary (from the reference record of this pathway):
General Information: 2-carboxy-D-arabinitol 1-phosphate (CA1P) limits photosynthetic CO2 assimilation at low light because it is a potent, naturally occurring inhibitor of Rubisco (ribulose-1,5-bisphosphate carboxylase/oxygenase; see Calvin-Benson-Bassham cycle). Indeed, Rubisco is only active when an essential lysine residue within the large subunit is carbamylated with CO2 followed by coordination of Mg2+ to form a ternary complex at the catalytic site [PMID 11848907]. CA1P is a naturally occurring analogue of the transition-state of the carboxylase reaction. Its tight binding to the active site of carbamylated Rubisco inhibits the enzyme's catalytic activity [PMID 16593807]. CA1P is important in the diurnal regulation of photosynthesis, particularly during periods of low irradiance or darkness. On transition from dark to light, Rubisco activase promotes the release of CA1P from the catalytic site of Rubisco, and free CA1P is rendered noninhibitory by the action of a light-activated CA1P-phosphatase. CA1P has been shown to be synthesized in a variety of plant species including Arabidopsis thaliana [PMID 16668153] but its biosynthetic pathway has only been determined by radiotracer experiments [PMID 16669073, 11917127] and no enzymes of this biosynthetic process have been characterized.
